Polypeptide chain elongation in Mycobacterium adipatum

Class: Protein biosynthesis. Proteins placed by automatic annotation (unreviewed entries).

Other members. Genes: efp (A7U43_17830, A0A172UPM2)
